Organism: Pan troglodytes

Ligands in cell-cell communication lists:
EFNA1: listed by ConnectomeDB2025; inferred from the human pair; PMID 22568954
EFNA2: listed by ConnectomeDB2025; inferred from the human pair; PMID 10366629, 22568954
EFNA3: listed by ConnectomeDB2025; inferred from the human pair; PMID 10366629, 22568954
EFNA4: listed by ConnectomeDB2025; inferred from the human pair; PMID 22568954, 8755474
EFNA5: listed by ConnectomeDB2025; inferred from the human pair; PMID 10366629, 22568954

Receptor: EPHA7